Tetrahydrofolate interconversion in Bifidobacterium scardovii

Class: One-carbon metabolism. Proteins placed by automatic annotation (unreviewed entries).

Member: methylenetetrahydrofolate reductase (NADH) (EC 1.5.1.54); methylenetetrahydrofolate reductase [NAD(P)H] (EC 1.5.1.20). Genes: BSCA_2420 (A0A087D8X6)
  (6S)-5-methyl-5,6,7,8-tetrahydrofolate + NAD(+) = (6R)-5,10-methylene-5,6,7,8-tetrahydrofolate + NADH + H(+) [RHEA:19821]
Member: methylenetetrahydrofolate dehydrogenase (NADP(+)) (EC 1.5.1.5); methenyltetrahydrofolate cyclohydrolase (EC 3.5.4.9). Genes: folD (BSCA_0913, A0A087DHU6)
  (6R)-5,10-methylene-5,6,7,8-tetrahydrofolate + NADP(+) = (6R)-5,10-methenyltetrahydrofolate + NADPH [RHEA:22812]
  (6R)-5,10-methenyltetrahydrofolate + H2O = (6R)-10-formyltetrahydrofolate + H(+) [RHEA:23700]
Other members. Genes: BSCA_0560 (A0A087DJ29)
